Gut microbiome atlas model msp_1568, a genome-scale metabolic model of unclassified Prevotella (metagenomic species pangenome msp_1568): subsystems with one or two reactions
The model file names no subsystems; reactions are grouped by the subsystem or pathway that their identifiers have in BiGG, VMH, KEGG or MetaCyc, so a group may be only a fragment of its pathway.

(aminomethyl)phosphonate degradation
- H2O + PPi => 2 Phosphate + 2 H+ in the cytosol. Pyrophosphate phosphohydrolase (EC 3.6.1.1), no gene assigned.

Taurine and hypotaurine metabolism
- Phosphate + Acetyl-CoA + H+ <=> CoA + Acetylphosphate in the cytosol. Acetyl-CoA:orthophosphate acetyltransferase (EC 2.3.1.8), no gene assigned.
- ADP + Acetylphosphate => ATP + Acetate + H+ in the cytosol. ATP:acetate phosphotransferase (EC 2.7.2.1, 2.7.2.15), no gene assigned.

superoxide radicals degradation
- 2 O2- => O2 + H2O2 in the cytosol. Superoxide:superoxide oxidoreductase (EC 1.15.1.1), no gene assigned.

glucose and glucose-1-phosphate degradation
- H2O + Glucose-1-phosphate => Phosphate + D-Glucose + H+ in the cytosol. D-Glucose-1-phosphate phosphohydrolase (EC 3.1.3.10), no gene assigned.

D-Alanine metabolism
- L-Alanine <=> D-Alanine in the cytosol. L-Alanine racemase (EC 5.1.1.1), no gene assigned.
- ATP + 2 D-Alanine => ADP + Phosphate + H+ + Ala-Ala in the cytosol. D-AlanineD-Alanine ligase (ADP-forming) (EC 6.3.2.4), no gene assigned.

Synthesis and degradation of ketone bodies
- HMG-CoA <=> Acetyl-CoA + Acetoacetate in the cytosol. (S)-3-Hydroxy-3-methylglutaryl-CoA acetoacetate-lyase (EC 4.1.3.4), no gene assigned.
- Succinyl-CoA + Acetoacetate <=> Succinate + Acetoacetyl-CoA in the cytosol. Succinyl-CoA:3-oxo-acid CoA-transferase (EC 2.8.3.5), no gene assigned.

superpathway of chorismate metabolism
- H2O + GTP => Formate + H+ + 7,8-Dihydroneopterin 3'-triphosphate in the cytosol. GTP 7,8-8,9-dihydrolase (EC 3.5.4.16), no gene assigned.

beta-Alanine metabolism
- L-Aspartate + H+ => CO2 + beta-Alanine in the cytosol. L-Aspartate 1-carboxy-lyase (EC 4.1.1.11, 4.1.1.15), no gene assigned.
- ATP + beta-Alanine + Pantoate => PPi + AMP + PAN in the cytosol. (R)-Pantoate:beta-alanine ligase (AMP-forming) (EC 6.3.2.1), no gene assigned.

S-methyl-5-thio-alpha-D-ribose 1-phosphate degradation II
- MTTL + O-Acetyl-L-homoserine => Acetate + L-Methionine + H+ in the cytosol. O-Acetyl-L-homoserine acetate-lyase (adding methanethiol) (EC 2.5.1.49, 4.2.99.10), no gene assigned.

Phosphonate and phosphinate metabolism
- H2O + Phosphonoacetaldehyde => Phosphate + Acetaldehyde in the cytosol. 2-Phosphonoacetaldehyde phosphonohydrolase (EC 3.11.1.1), no gene assigned.
- Acetyl-CoA + Demethylphosphinothricin <=> CoA + N-Adpt in the cytosol. acetyl-CoA:demethylphosphinothricin N-acetyltransferase (EC 2.3.1.-, 2.3.1.183), no gene assigned.

sorbitol biosynthesis II
- D-Glucose + D-Fructose => Gluconolactone + Sorbitol in the cytosol. D-Glucose:D-fructose oxidoreductase (EC 1.1.99.28), no gene assigned.

beta-alanine biosynthesis II
- ATP + CoA + H+ + Propionate => PPi + AMP + Propionyl-CoA in the cytosol. Propanoate:CoA ligase (AMP-forming) (EC 6.2.1.17, 6.2.1.1), no gene assigned.

choline-O-sulfate degradation
- H2O + Choline sulfate => Sulfate + H+ + Choline in the cytosol. Choline sulfate sulfohydrolase (EC 3.1.6.6), no gene assigned.

Carbon fixation in photosynthetic organisms
- D-fructose-6-phosphate + Glyceraldehyde3-phosphate <=> D-Xylulose5-phosphate + D-Erythrose4-phosphate in the cytosol. D-Fructose 6-phosphate:D-glyceraldehyde-3-phosphate glycolaldehyde (EC 2.2.1.1), no gene assigned.
- Sedoheptulose 1,7-bisphosphate <=> Glycerone-phosphate + D-Erythrose4-phosphate in the cytosol. Sedoheptulose 1,7-bisphosphate D-glyceraldehyde-3-phosphate-lyase (EC 4.1.2.13), no gene assigned.

succinoglycan biosynthesis
- UDP-galactose + Undecaprenylphosphate <=> UMP + alpha-D-Galactosyl-diphosphoundecaprenol in the cytosol. UDP galactose:undecaprenyl-phosphate galactose phosphotransferase (EC 2.7.8.6), no gene assigned.

D-arabinose degradation II
- D-Arabinose <=> D-Ribulose in the cytosol. D-Arabinose ketol-isomerase (EC 5.3.1.3), no gene assigned.

4-hydroxyphenylacetate degradation
- 4-Hydroxy-2-ketopimelate <=> Pyruvate + 4-Oxobutanoate in the cytosol. 4-hydroxy-2-oxo-heptandioate succinate semialdehyde-lyase (EC 4.1.2.-), no gene assigned.

L-idonate degradation
- NADH + H+ + 5-Dehydrogluconate => NAD + GLCN in the cytosol. D-Gluconate:NAD+ 5-oxidoreductase (EC 1.1.1.69), no gene assigned.
- NADPH + H+ + 5-Dehydrogluconate => NADP + GLCN in the cytosol. D-Gluconate:NADP+ 5-oxidoreductase (EC 1.1.1.69), no gene assigned.

sedoheptulose bisphosphate bypass
- ATP + Sedoheptulose7-phosphate => ADP + Sedoheptulose 1,7-bisphosphate in the cytosol. ATP:Sedoheptulose 7-phosphate 1-phosphotransferase (EC 2.7.1.11), no gene assigned.

L-lysine biosynthesis I
- Pyruvate + L-Aspartate4-semialdehyde => 2 H2O + H+ + Dihydrodipicolinate in the cytosol. L-Aspartate-4-semialdehyde hydro-lyase (adding pyruvate and (EC 4.2.1.52), no gene assigned.

Cyanoamino acid metabolism
- H2O + (R)-Amygdalin => D-Glucose + (R)-Prunasin in the cytosol. amygdalin beta-glucosidase (EC 3.2.1.117), no gene assigned.
- H2O + (R)-Prunasin => D-Glucose + Mandelonitrile in the cytosol. (R)-Prunasin beta-D-glucohydrolase (EC 3.2.1.118), no gene assigned.

Penicillin and cephalosporin biosynthesis
- H2O + Cephalosporin C => Acetate + H+ + Deacetylcephalosporin C in the cytosol. Cephalosporin-C acetylhdrolase (EC 3.1.1.41), no gene assigned.
- H2O + Penam => H+ + Penicilloic acid in the cytosol. Penicillin hydrolase (EC 3.5.2.6), no gene assigned.

methylglyoxal degradation VI
- NADH + H+ + D-Lactaldehyde => NAD + (R)-1,2-Propanediol in the cytosol. (R)-Propane-1,2-diol:NAD+ oxidoreductase (EC 1.1.1.77), no gene assigned.

superpathway of seleno-compound metabolism
- O-Acetyl-L-serine + Selenide <=> Acetate + H+ + Selenocysteine in the cytosol. O3-Acetyl-L-serine acetate-lyase (adding hydrogen sulfide) (EC 2.5.1.47), no gene assigned.

D-Arginine and D-ornithine metabolism
- H2O + NADP + 2,4-Diaminopentanoate <=> NADPH + NH3 + H+ + 2-Amino-4-oxopentanoate in the cytosol. D-threo-2,4-diaminopentanoate:NADP+ oxidoreductase(phosphorylating) (EC 1.2.1.12, 1.4.1.12), no gene assigned.

enterobacterial common antigen biosynthesis
- 2-Oxoglutarate + dTDP-4-amino-4,6-dideoxy-D-galactose => L-Glutamate + dTDP-4-oxo-6-deoxy-D-glucose in the cytosol. dTDP-4-amino-4,6-dideoxy-D-galactose:2-oxoglutarate aminotransferase (EC 2.6.1.59, 2.6.1.33), no gene assigned.
- UDP-N-acetylglucosamine + Undecaprenylphosphate <=> UMP + Undecaprenyl diphospho N-acetyl-glucosamine in the cytosol. UDP-N-acetylglucosamine:undecaprenylphosphate N-acetylglucosamine -1-phosphate transferase (EC 2.7.8.33), no gene assigned.

lactose degradation II
- H2O + 3-Ketolactose => beta-D-Glucose + 3-Keto-beta-D-galactose in the cytosol. 3-Ketolactose galactohydrolase (EC 3.2.1.23), no gene assigned.

Phenylpropanoid biosynthesis
- H2O + beta-D-Glucosyl-2-coumarinate => D-Glucose + 2-Coumarinate in the cytosol. beta-D-Glucosyl-2-coumarinate glucohydrolase (EC 3.2.1.21), no gene assigned.

Polycyclic aromatic hydrocarbon degradation
- NAD + Phthalate-4,5-cis-dihydrodiol => NADH + H+ + 4,5-Dihydroxyphthalate in the cytosol. cis-4,5-dihydroxycyclohexa-1(6),2-diene-1,2-dicarboxylate:NAD+ (EC 1.3.1.64), no gene assigned.

Chlorocyclohexane and chlorobenzene degradation
- H2O + Chloroacetic acid <=> H+ + Cl- + Glycolate in the cytosol. Chloroacetic acid halidohydrolase (EC 3.8.1.2, 3.8.1.3), no gene assigned.

Butirosin and neomycin biosynthesis
- NADPH + FMN + H+ => NADP + FMNH2 in the cytosol. FMNH2:NADP+ oxidoreductase (EC 1.5.1.29), no gene assigned.

Biosynthesis of ansamycins
- ribose-5-phosphate + Aminofructose 6-phosphate => Sedoheptulose7-phosphate + Iminoerythrose 4-phosphate in the cytosol. sedoheptulose-7-phosphate:D-glyceraldehyde-3-phosphate (EC 2.2.1.1), no gene assigned.
- NADH + H+ + UDP-3-ketoglucose => NAD + UDP-glucose in the cytosol. rxn04447, no gene assigned.

Biosynthesis of vancomycin group antibiotics
- H+ + Pyridoxamine phosphate + dTDP 1-ester with (6R)-5,6-dihydro-4-hydroxy-6-methyl-5-oxo-2H-pyran <=> Pyridoxal phosphate + dTDP-3-amino-2,3,6-trideoxy-D-threo-hexopyranos-4-ulose in the cytosol. rxn04480, no gene assigned.

Naphthalene degradation
- NADH + H+ + 1-Naphthaldehyde => NAD + 1-Naphthalenemethanol in the cytosol. alcohol:NAD+ oxidoreductase (EC 1.1.1.1), no gene assigned.
- NADH + H+ + 2-Naphthaldehyde => NAD + (2-Naphthyl)methanol in the cytosol. alcohol:NAD+ oxidoreductase (EC 1.1.1.1), no gene assigned.

Metabolism of xenobiotics by cytochrome P450
- NADP + 1,2-Dihydronaphthalene-1,2-diol => NADPH + H+ + 1,2-Naphthalenediol in the cytosol. 1,2-Dihydronaphthalene-1,2-diol dehydrogenase (EC 1.3.1.20), no gene assigned.

colanic acid building blocks biosynthesis
- GDP-4-dehydro-D-rhamnose <=> GDP-4-keto-6-L-deoxygalactose in the cytosol. rxn04865 (EC 1.1.1.271), no gene assigned.

long-chain fatty acid activation
- ATP + CoA + H+ + Myristic acid => PPi + AMP + Myristoyl-CoA in the cytosol. fatty-acid--CoA ligase (tetradecanoate) (EC 6.2.1.3), no gene assigned.

N-Glycan biosynthesis
- GDP-mannose + Dolichyl phosphate <=> GDP + Dolichyl phosphate D-mannose in the cytosol. GDPmannose:dolichyl-phosphate O-beta-D-mannosyltransferase (EC 2.4.1.83), no gene assigned.

S-adenosyl-L-methionine cycle I
- S-Ribosylhomocysteine => Homocysteine + 4-5-dihydroxy-2-3-pentanedione in the cytosol. S-(5-deoxy-D-ribos-5-yl)-L-homocysteine homocysteine-lyase (EC 4.4.1.21), no gene assigned.

Salmonella enterica serotype O:4 O antigen biosynthesis (group B1)
- CDP-abequose + D-Mannosyl-L-rhamnosyl-D-galactose-1-diphospholipid <=> CDP + D-Abequosyl-D-mannosyl-rhamnosyl-D-galactose-1-diphospholipid in the cytosol. CDPabequose:D-mannosyl-L-rhamnosyl-D-galactose-1-diphospholipid (EC 2.4.1.60), no gene assigned.

Glycosphingolipid biosynthesis - ganglio series
- H2O + GM2 => N-Acetyl-D-chondrosamine + GM3 in the cytosol. N-Acetyl-D-galactosaminyl-(N-acetylneuraminyl)-D-galactosyl-D- (EC 3.2.1.52), no gene assigned.

UREA CYCLE
- 2 ATP + NH3 + H2CO3 => 2 ADP + Phosphate + H+ + Carbamoylphosphate in the cytosol. rxn07456 (EC 6.3.5.5), no gene assigned.

vancomycin resistance I
- H2O + Ala-Ala <=> 2 D-Alanine in the cytosol. D-Ala-D-Ala dipeptidase (EC 3.4.13.22, 3.4.17.14), no gene assigned.

Biosynthesis of unsaturated fatty acids
- NADPH + H+ + 3-Oxostearoyl-CoA => NADP + 3-Hydroxystearoyl-CoA in the cytosol. rxn07573 (EC 1.1.1.-), no gene assigned.

superpathway of branched chain amino acid biosynthesis
- NADPH + H+ + 2-Aceto-2-hydroxybutanoate => NADP + 2,3-Dihydroxy-3-methylvalerate in the cytosol. ketol-acid reductoisomerase (2-Acetolactate) (EC 1.1.1.86), no gene assigned.

spermine and spermidine degradation I
- Acetyl-CoA + Spermidine => CoA + H+ + N1-Acetylspermidine in the cytosol. Spermidine acetyltransferase (EC 2.3.1.57), no gene assigned.

superpathway of phospholipid biosynthesis I (bacteria)
- Glycerol-3-phosphate + strcoa => CoA + 1-octadecanoyl-sn-glycerol 3-phosphate in the cytosol. stearoyl-glycerol-3-phosphate O-acyltransferase (EC 2.3.1.15), no gene assigned.

Flavone and flavonol biosynthesis
- H2O + Luteolin 7-O-[beta-D-glucuronosyl-(1->2)-beta-D-glucuronide]-4'-O-beta-D- glucuronide => Glucuronate + Luteolin 7-O-beta-D-diglucuronide in the cytosol. beta-D-glucuronoside glucuronosohydrolase (EC 3.2.1.31), no gene assigned.

1,5-anhydrofructose degradation
- NADPH + H+ + 1,5-Anhydro-D-fructose => NADP + 1,5-Anhydro-D-mannitol in the cytosol. 1,5-anhydro-D-mannitol:NADP+ oxidoreductase (EC 1.1.1.292), no gene assigned.

Chloroalkane and chloroalkene degradation
- NAD + trans-3-Chloro-2-propene-1-ol <=> NADH + H+ + 3-Chloroallyl aldehyde in the cytosol. trans-3-Chloro-2-propene-1-ol:NAD+ oxidoreductase (EC 1.1.1.1), no gene assigned.
- NAD + cis-3-Chloro-2-propene-1-ol <=> NADH + H+ + cis-3-Chloroallyl aldehyde in the cytosol. cis-3-Chloro-2-propene-1-ol:NAD+ oxidoreductase (EC 1.1.1.1), no gene assigned.

ketogluconate metabolism
- NADP + L-Sorbosonate <=> NADPH + H+ + 2,5-diketo-D-gluconate in the cytosol. 2-dehydro-L-idonate:NADP+ 5-oxidoreductase (EC 1.1.1.274), no gene assigned.

ATP biosynthesis
- ADP [cytosol] + Phosphate [cytosol] + 4 H+ [extracellularC] => H2O [cytosol] + ATP [cytosol] + 3 H+ [cytosol]. ATP synthase (four protons for one ATP) (periplasm) (EC 3.6.3.14, 7.1.2.2), no gene assigned.

L-leucine degradation I
- ADP + Phosphate + Isovaleryl-CoA => ATP + CoA + Isovaleric acid in the cytosol. 4-Methyl-2-oxopentanoate:NAD+ oxidoreductase (EC 1.2.1.25), no gene assigned.